Transport, Outer Membrane in Luteibacter yeojuensis SU11
Subsystem of EMBL GEMs Luteibacter yeojuensis SU11, a genome-scale metabolic model of Luteibacter yeojuensis SU11. It holds 22 reactions and 9 genes.
The model file names no subsystems; reactions are grouped by the subsystem or pathway that their identifiers have in BiGG, VMH, KEGG or MetaCyc, so a group may be only a fragment of its pathway.

- 4-Hydroxybenzaldehyde [extracellular space] ⇌ 4-Hydroxybenzaldehyde [periplasm]. 4-hydroxybenzaldehyde transport via diffusion (extracellular to periplasm), encoded by WP_052697706.1.
- Adenosine [extracellular space] ⇌ Adenosine [periplasm]. Adenosine transport via diffusion (extracellular to periplasm), no gene assigned.
- Arsenate [extracellular space] ⇌ Arsenate [periplasm]. Arsenate transporter (extracellular to periplasm), encoded by WP_052697706.1.
- Benzaldehyde [periplasm] ⇌ Benzaldehyde [extracellular space]. Benzaldehyde transport via diffusion (Extra-organism to periplasm), encoded by WP_052697706.1.
- Benzoate [extracellular space] ⇌ Benzoate [periplasm]. Benzoate transport via diffusion (extracellular to periplasm), encoded by WP_052697706.1.
- Chromate [extracellular space] ⇌ Chromate [periplasm]. Cromate transport via diffusion (extracellular to periplasm), encoded by WP_052697706.1.
- Dodecanoate (n-C12:0) [extracellular space] → Dodecanoate (n-C12:0) [periplasm]. Fatty acid (dodecanoate) transport via facilitated irreversible diffusion (extracellular to periplasm), encoded by WP_045829034.1.
- Fe-enterobactin [extracellular space] + H+ [periplasm] → H+ [cytosol] + Fe-enterobactin [periplasm]. Fe-enterobactin transport via ton system (extracellular), no gene assigned.
- Guanine [extracellular space] ⇌ Guanine [periplasm]. Guanine transport via diffusion (extracellular to periplasm), encoded by WP_052697706.1.
- Hexadecanoate (n-C16:0) [extracellular space] → Hexadecanoate (n-C16:0) [periplasm]. Hexadecanoate transport via facilitated irreversible diffusion (extracellular to periplasm), encoded by WP_045829034.1.
- Hexadecenoate (n-C16:1) [extracellular space] → Hexadecenoate (n-C16:1) [periplasm]. Hexadecenoate transport via facilitated irreversible diffusion (extracellular to periplasm), encoded by WP_045829034.1.
- 4-Hydroxyphenylacetate [extracellular space] ⇌ 4-Hydroxyphenylacetate [periplasm]. 4-hydroxyphenylacetate transport via diffusion (extracellular to periplasm), encoded by WP_045831158.1.
- KDO(2)-lipid IV(A) [periplasm] → KDO(2)-lipid IV(A) [extracellular space]. KDO(2)-lipid IV A transport via vector (periplasm to extracellular), no gene assigned.
- Octadecanoate (n-C18:0) [extracellular space] → Octadecanoate (n-C18:0) [periplasm]. Octadecanoate transport via facilitated irreversible diffusion (extracellular to periplasm), encoded by WP_045829034.1.
- Octadecenoate (n-C18:1) [extracellular space] → Octadecenoate (n-C18:1) [periplasm]. Octadecenoate (n-C18:1) transport via facilitated irreversible diffusion (extracellular to periplasm), encoded by WP_045829034.1.
- Toluene [extracellular space] ⇌ Toluene [periplasm]. Toluene  outer membrane porin transport, encoded by WP_052697706.1.
- Tetradecanoate (n-C14:0) [extracellular space] → Tetradecanoate (n-C14:0) [periplasm]. Tetradecanoate transport via facilitated irreversible diffusion (extracellular to periplasm), encoded by WP_045829034.1.
- Tetradecenoate (n-C14:1) [extracellular space] → Tetradecenoate (n-C14:1) [periplasm]. Tetradecenoate transport via facilitated irreversible diffusion (extracellular to periplasm), encoded by WP_045829034.1.
- Novobiocin [extracellular space] ⇌ Novobiocin [periplasm]. Novobiocin transport via diffusion (extracellular to periplasm), spontaneous (no gene).
- H+ [periplasm] + Novobiocin [periplasm] → H+ [cytosol] + Novobiocin [extracellular space]. Novobiocin transport via TolC system, encoded by (WP_045828871.1 and WP_045829818.1 and WP_045831051.1) or (WP_045828871.1 and WP_045831051.1 and WP_045831219.1) or (WP_045828871.1 and WP_045831219.1 and WP_052697682.1) or (WP_045831051.1 and WP_045831218.1 and WP_045831219.1).
- Rifampin [extracellular space] ⇌ Rifampin [periplasm]. Rifampin transport via diffusion (extracellular to periplasm), spontaneous (no gene).
- H+ [periplasm] + Rifampin [periplasm] → H+ [cytosol] + Rifampin [extracellular space]. Rifampin transport via TolC system, encoded by (WP_045828871.1 and WP_045829818.1 and WP_045831051.1) or (WP_045828871.1 and WP_045831051.1 and WP_045831219.1) or (WP_045828871.1 and WP_045831219.1 and WP_052697682.1) or (WP_045831051.1 and WP_045831218.1 and WP_045831219.1).